Regulon: LOC106315179 targets (part 1 of 3)
Species: Brassica oleracea
Database: PlantRegMap

Genes with the motif in their promoter (4250):
LOC106316090 LOC106295847 LOC106310598 LOC106323281 LOC106313257 LOC106319794 LOC106297646 LOC106318233 LOC106334634 LOC106332411 LOC106320233 LOC106332594 LOC106342124 LOC106329735 LOC106317544 LOC106297258 LOC106339437 LOC106295760 LOC106332593 LOC106301458 LOC106318778 LOC106306288 LOC106328308 LOC106295844 LOC106310944
LOC106325581 LOC106321166 LOC106305884 LOC106319024 LOC106342605 LOC106311961 LOC106293138 LOC106328693 LOC106323319 LOC106339317 LOC106344403 LOC106310916 LOC106341200 LOC106298543 LOC106318843 LOC106297902 LOC106306787 LOC106318648 LOC106330932 LOC106300453 LOC106327677 LOC106315373 LOC106302362 LOC106320189 LOC106326692
LOC106305651 LOC106339717 LOC106333075 LOC106325253 LOC106314013 LOC106339729 LOC106293410 LOC106323374 LOC106308807 LOC106315145 LOC106315442 LOC106303456 LOC106311364 LOC106323046 LOC106339965 LOC106304035 LOC106318410 LOC106306571 LOC106315727 LOC106344850 LOC106298855 LOC106296131 LOC106308545 LOC106335600 LOC106295113
LOC106295980 LOC106336671 LOC106299821 LOC106316093 LOC106309064 LOC106301114 LOC106304824 LOC106294013 LOC106298076 LOC106318965 LOC106319935 LOC106334624 LOC106313218 LOC106318295 LOC106319315 LOC106302931 LOC106338013 LOC106329453 LOC106324465 LOC106308325 LOC106330692 LOC106322634 LOC106294520 LOC106294671 LOC106327335
LOC106306585 LOC106313251 LOC106294767 LOC106337298 LOC106344187 LOC106307653 LOC106305012 LOC106296344 TRNAG-GCC LOC106333695 LOC106326790 LOC106334817 LOC106306541 LOC106300749 LOC106340198 LOC106343164 LOC106339541 LOC106317607 LOC106330770 LOC106327932 LOC106317925 LOC106307388 LOC106310925 LOC106302227 LOC106312264
LOC106336023 LOC106315665 LOC106328363 LOC106339345 LOC106326748 LOC106308766 LOC106336505 LOC106344570 LOC106339094 LOC106341228 LOC106295912 LOC106315135 LOC106338632 LOC106322292 LOC106306697 LOC106294934 LOC106333404 LOC106340298 LOC106342498 LOC106312615 LOC106328759 LOC106309054 LOC106319425 LOC106329745 LOC106344903
LOC106330270 LOC106336432 LOC106310663 LOC106299908 LOC106297130 LOC106342951 LOC106309972 LOC106314750 LOC106293938 LOC106335495 LOC106310742 LOC106316092 LOC106315056 LOC106325669 LOC106315811 LOC106308414 LOC106338746 LOC106294180 LOC106338406 LOC106339787 LOC106294894 LOC106343631 LOC106299136 LOC106293343 LOC106300034
LOC106327959 LOC106333115 LOC106333863 LOC106336660 LOC106312708 LOC106318361 LOC106327169 LOC106343915 LOC106311531 LOC106327955 LOC106323594 LOC106324717 LOC106321236 LOC106297503 LOC106330565 LOC106307468 LOC106314274 LOC106315128 LOC106303636 LOC106306831 LOC106300111 LOC106307118 LOC106324218 LOC106323885 LOC106323441
LOC106341846 LOC106326932 LOC106337472 LOC106324562 LOC106306942 LOC106311651 LOC106309014 LOC106305883 LOC106328162 LOC106314162 LOC106333003 LOC106327810 LOC106336504 LOC106320087 LOC106313207 LOC106323629 LOC106341137 LOC106299653 LOC106306632 LOC106342965 TRNAL-CAG LOC106307016 LOC106311001 LOC106338413 LOC106335060
LOC106301236 LOC106327645 LOC106329495 LOC106315384 LOC106344606 LOC106302378 LOC106311412 LOC106313881 LOC106298967 LOC106319198 LOC106293780 LOC106292443 LOC106334388 LOC106343331 LOC106310384 LOC106295224 LOC106306013 LOC106331731 LOC106332560 LOC106319762 LOC106344784 LOC106299417 LOC106323321 LOC106318994 LOC106298474
LOC106323527 LOC106323578 LOC106343961 LOC106311253 LOC106317572 LOC106308767 LOC106344272 LOC106295279 LOC106309395 LOC106337493 LOC106308753 LOC106309897 LOC106340377 LOC106337822 LOC106295676 LOC106297863 LOC106315977 LOC106303905 LOC106315024 LOC106319316 LOC106344774 LOC106324451 LOC106326668 LOC106326037 LOC106301711
LOC106319481 LOC106323747 LOC106305824 LOC106296038 LOC106298554 LOC106340543 LOC106303207 LOC106305081 LOC106322088 LOC106339192 LOC106312263 LOC106336710 LOC106308759 LOC106304089 LOC106311913 LOC106293573 LOC106294027 LOC106328273 LOC106326965 LOC106344456 LOC106320423 LOC106312287 LOC106319647 LOC106321588 LOC106336055
LOC106296596 LOC106305535 LOC106318280 LOC106339364 LOC106295114 LOC106318962 LOC106317873 LOC106342170 LOC106316148 LOC106301469 LOC106302786 LOC106299916 LOC106327459 LOC106334987 LOC106334962 LOC106322053 LOC106344150 LOC106324915 LOC106293418 LOC106315570 LOC106317935 LOC106343769 LOC106304182 LOC106301624 LOC106318710
LOC106343510 LOC106309982 LOC106331276 LOC106297122 LOC106342065 LOC106337909 LOC106326588 LOC106297082 LOC106294464 LOC106327949 LOC106336655 orf115b LOC106321310 LOC106296095 LOC106341541 LOC106325032 LOC106304186 LOC106330711 LOC106309284 LOC106318302 LOC106321759 LOC106317575 LOC106311234 LOC106303512 LOC106328202
LOC106342720 LOC106326880 LOC106329714 LOC106299177 LOC106303906 LOC106339026 LOC106333610 LOC106321181 LOC106335067 LOC106295991 LOC106328850 LOC106332523 LOC106328725 LOC106301251 LOC106328009 LOC106313704 LOC106338899 LOC106330829 LOC106296435 LOC106329089 LOC106301035 LOC106331569 LOC106325553 LOC106322596 LOC106299131
LOC106299452 LOC106332054 LOC106323093 LOC106341899 TRNAL-AAG LOC106298178 LOC106306951 LOC106331769 LOC106329343 LOC106325561 LOC106334476 LOC106316887 LOC106325461 LOC106335486 LOC106334393 LOC106325478 LOC106294543 LOC106328136 LOC106327366 LOC106303236 LOC106303984 LOC106298148 LOC106304947 LOC106343641 LOC106335290
LOC106307987 LOC106336223 LOC106314260 LOC106330307 LOC106323964 LOC106296324 LOC106323425 LOC106294787 LOC106338840 LOC106297111 LOC106317237 LOC106301912 LOC106318690 LOC106312095 LOC106301876 LOC106300282 LOC106327328 LOC106335644 LOC106324029 LOC106321815 LOC106318802 LOC106332623 LOC106295172 LOC106336467 LOC106308459
LOC106324503 LOC106328460 LOC106332624 LOC106339117 LOC106294674 LOC106344756 LOC106335672 LOC106319598 LOC106299770 LOC106309627 LOC106341182 LOC106302814 LOC106343747 LOC106330377 LOC106317769 LOC106317561 LOC106320377 LOC106297396 LOC106294753 LOC106303344 LOC106343120 LOC106334278 LOC106338048 LOC106317632 LOC106324913
LOC106319523 LOC106330047 LOC106343123 LOC106307790 LOC106318175 LOC106306213 LOC106335295 LOC106297583 LOC106334090 LOC106320748 LOC106314830 LOC106310153 LOC106305257 LOC106334784 LOC106318739 LOC106328107 LOC106296255 LOC106312717 LOC106309304 LOC106308123 LOC106338971 LOC106344904 LOC106334460 LOC106308738 LOC106309920
LOC106312891 LOC106303930 LOC106321672 LOC106320178 LOC106300605 LOC106317394 LOC106301231 LOC106299467 LOC106332590 LOC106299887 LOC106309988 LOC106311411 LOC106307583 LOC106343464 LOC106313916 LOC106310121 LOC106298450 LOC106297346 LOC106301891 LOC106306038 LOC106335165 LOC106317889 LOC106330737 LOC106312623 LOC106313108
LOC106342804 LOC106337610 LOC106323737 LOC106296368 LOC106318631 LOC106318167 TRNAI-AAU LOC106321958 LOC106326722 LOC106320248 LOC106318559 LOC106314629 LOC106344660 LOC106300908 LOC106311244 LOC106307116 LOC106299318 LOC106295791 LOC106314379 LOC106321445 LOC106306214 LOC106306602 LOC106310594 LOC106329776 LOC106308904
LOC106321144 LOC106311292 LOC106334214 LOC106341491 LOC106324808 LOC106293043 LOC106304188 LOC106303284 LOC106325016 orf109 LOC106319464 TRNAS-GCU LOC106318932 LOC106328096 LOC106319426 LOC106298544 LOC106309546 LOC106301568 LOC106306149 LOC106334762 LOC106307282 LOC106337824 LOC106311481 LOC106300023 LOC106333073
LOC106335942 LOC106309161 LOC106337884 LOC106331987 LOC106318887 LOC106337811 LOC106331709 LOC106338122 LOC106319311 LOC106327365 LOC106309992 LOC106315458 LOC106332660 LOC106297457 LOC106321153 LOC106318757 LOC106336791 LOC106329787 LOC106343126 LOC106318424 LOC106323114 LOC106293803 LOC106328773 LOC106300370 LOC106295267
LOC106298379 LOC106307005 LOC106318242 LOC106294698 LOC106338504 LOC106309667 LOC106303533 LOC106337398 LOC106300507 LOC106294566 LOC106338767 LOC106330733 LOC106316025 LOC106319319 LOC106297545 LOC106330727 LOC106292328 LOC106338325 LOC106332753 LOC106315963 LOC106299156 LOC106312178 LOC106331230 LOC106317974 LOC106314819
LOC106337353 LOC106324482 LOC106312374 LOC106335726 LOC106332767 LOC106299530 LOC106334268 LOC106331083 LOC106312465 LOC106330169 LOC106334253 LOC106327823 LOC106295569 LOC106323199 LOC106332860 LOC106326409 LOC106321340 LOC106314012 LOC106296855 LOC106323904 TRNAR-ACG LOC106298879 LOC106331683 LOC106336699 LOC106301591
LOC106330265 LOC106324890 LOC106298618 LOC106343545 LOC106295186 LOC106301350 LOC106298841 LOC106344565 LOC106298645 LOC106304725 LOC106302239 LOC106320902 LOC106303915 LOC106292445 LOC106310592 LOC106315183 LOC106328097 LOC106316591 LOC106307731 LOC106326434 LOC106302460 LOC106323256 LOC106313083 LOC106306039 LOC106309260
LOC106328419 LOC106312553 LOC106312130 LOC106342412 LOC106306668 LOC106302727 LOC106329445 LOC106320090 LOC106314937 LOC106344878 LOC106305915 LOC106310994 LOC106324694 LOC106317441 LOC106314338 LOC106342997 LOC106337883 LOC106300063 LOC106339309 LOC106323138 LOC106319477 LOC106338254 LOC106296931 LOC106292190 LOC106321675
LOC106326402 LOC106344031 LOC106303534 LOC106294538 LOC106295085 LOC106313805 LOC106294702 LOC106339658 LOC106334153 LOC106298315 LOC106297766 LOC106337441 LOC106313915 LOC106295374 LOC106324752 LOC106303137 LOC106317257 LOC106315279 LOC106315683 LOC106332126 LOC106339948 LOC106318507 LOC106306364 LOC106292791 LOC106328339
LOC106309672 LOC106329528 LOC106333583 LOC106292433 LOC106325796 LOC106341369 LOC106331598 LOC106308077 LOC106293296 LOC106307071 LOC106293686 LOC106314868 LOC106324136 LOC106332262 LOC106316229 LOC106344372 LOC106339065 LOC106324933 LOC106331629 LOC106337302 LOC106305941 LOC106302453 LOC106342062 LOC106311580 LOC106306730
LOC106301499 LOC106314273 LOC106308722 LOC106333408 LOC106343617 LOC106295668 LOC106335334 LOC106294213 LOC106301056 LOC106294610 LOC106318633 LOC106344021 LOC106300405 LOC106344858 LOC106322342 LOC106312512 LOC106293409 LOC106292339 LOC106328318 LOC106332112 LOC106316161 LOC106302773 LOC106339737 LOC106323078 LOC106343302
LOC106302729 LOC106323220 LOC106328406 LOC106300454 LOC106312068 LOC106321747 LOC106294691 LOC106303963 LOC106300239 LOC106307564 LOC106314135 LOC106335128 LOC106296070 LOC106298352 LOC106314520 LOC106317591 LOC106294305 LOC106318117 LOC106342594 LOC106292554 LOC106343518 LOC106337370 LOC106316078 LOC106331981 LOC106297550
LOC106297542 LOC106332219 LOC106313700 LOC106328026 LOC106313799 LOC106318762 LOC106335895 LOC106310794 LOC106339672 LOC106332497 LOC106340047 LOC106297980 LOC106330453 LOC106330217 LOC106315952 LOC106309377 LOC106313429 LOC106295427 LOC106300241 LOC106339061 LOC106312809 LOC106332328 LOC106297650 LOC106299458 LOC106297717
LOC106316860 LOC106311062 LOC106338985 LOC106295129 LOC106302991 LOC106292878 LOC106329441 LOC106309692 LOC106341096 LOC106342007 LOC106333247 LOC106330695 LOC106306735 LOC106318371 TRNAY-GUA LOC106303297 LOC106334848 LOC106331693 LOC106320422 LOC106297218 LOC106338398 LOC106332180 LOC106341723 LOC106342508 LOC106339533
LOC106322429 LOC106328257 LOC106317343 LOC106320639 LOC106345020 LOC106322614 LOC106323144 LOC106300962 LOC106324582 LOC106294577 LOC106303699 LOC106295835 TRNAH-GUG LOC106294136 LOC106313023 LOC106326986 LOC106331388 LOC106331674 LOC106330452 LOC106318300 LOC106303976 LOC106313691 LOC106306121 LOC106322015 LOC106310782
LOC106293286 LOC106341876 LOC106343666 LOC106335313 LOC106334949 LOC106333235 LOC106320215 LOC106341262 LOC106325241 LOC106323642 LOC106315298 LOC106332892 LOC106292498 LOC106330085 LOC106341741 LOC106330958 LOC106311936 LOC106326480 LOC106299042 LOC106339298 LOC106301695 LOC106327104 LOC106334425 LOC106296995 LOC106335599
LOC106328188 LOC106322215 LOC106308649 LOC106303095 LOC106293992 LOC106330440 LOC106341763 LOC106315496 LOC106309494 LOC106345000 LOC106325339 LOC106301602 LOC106305972 LOC106307571 LOC106331737 LOC106336826 LOC106308122 LOC106304678 LOC106292214 LOC106315729 LOC106328005 LOC106304560 LOC106334543 LOC106325221 LOC106339291
LOC106297474 LOC106293810 LOC106344928 LOC106341230 LOC106331801 LOC106304708 LOC106323735 LOC106296580 LOC106340922 LOC106309119 LOC106344543 LOC106320496 LOC106337508 LOC106302968 LOC106319538 LOC106332617 LOC106296961 LOC106313634 LOC106323779 LOC106337111 LOC106307714 LOC106292860 LOC106311809 LOC106328856 LOC106301067
LOC106314656 LOC106337139 LOC106342619 LOC106330809 LOC106309792 LOC106298566 LOC106333804 LOC106296399 LOC106319575 LOC106295387 LOC106294758 LOC106334075 LOC106318608 LOC106336865 LOC106324755 LOC106318194 LOC106327797 LOC106306473 LOC106340739 LOC106319848 LOC106341933 LOC106292197 LOC106313504 LOC106335487 LOC106325914
LOC106343858 LOC106331305 LOC106319205 LOC106315345 LOC106318144 LOC106324544 LOC106326563 LOC106305050 LOC106311974 LOC106313144 LOC106297864 LOC106342367 LOC106320321 LOC106318525 LOC106294507 LOC106312888 LOC106324065 LOC106311473 LOC106302554 LOC106301894 LOC106308402 LOC106306948 LOC106318973 LOC106297132 LOC106317248
LOC106327065 LOC106332348 LOC106305976 LOC106331237 LOC106295743 LOC106313975 LOC106303191 LOC106340702 LOC106343458 LOC106311601 LOC106312228 LOC106328178 LOC106307410 LOC106341945 LOC106324111 LOC106308209 LOC106308313 LOC106302833 LOC106297209 LOC106314842 LOC106324400 LOC106302533 LOC106318954 LOC106296843 LOC106318419
LOC106336877 LOC106305011 LOC106305156 LOC106313597 LOC106339050 LOC106298591 LOC106296058 LOC106336091 LOC106325927 LOC106312858 LOC106316774 LOC106322481 LOC106342439 LOC106325337 LOC106299523 LOC106336824 LOC106341377 LOC106313392 LOC106307558 LOC106324671 LOC106293122 LOC106330795 LOC106317408 LOC106306386 LOC106333282
LOC106312848 LOC106333167 LOC106293034 LOC106305643 LOC106329240 LOC106319542 LOC106300580 LOC106297354 LOC106310106 LOC106300117 LOC106317210 LOC106312423 LOC106331875 LOC106324600 TRNAR-UCG LOC106336058 LOC106302868 LOC106331122 LOC106297255 LOC106328492 LOC106339283 LOC106296001 LOC106311868 LOC106335841 LOC106293128
LOC106328750 LOC106315402 LOC106314234 LOC106322995 LOC106306114 LOC106341969 LOC106307732 LOC106339554 LOC106315092 LOC106331037 LOC106298563 LOC106326399 LOC106327213 LOC106323218 LOC106294479 LOC106324287 LOC106306453 LOC106313974 LOC106332155 LOC106301052 LOC106311324 LOC106336020 LOC106333502 LOC106301239 LOC106304633
LOC106315406 LOC106335183 LOC106336913 LOC106323456 LOC106293870 LOC106313784 LOC106296881 LOC106318475 LOC106343656 LOC106328436 LOC106329015 LOC106330461 LOC106320472 LOC106294855 LOC106296489 LOC106294592 LOC106293031 LOC106336355 LOC106312275 LOC106305989 LOC106339954 LOC106307314 LOC106335186 LOC106329039 LOC106323815
LOC106338573 LOC106317870 LOC106307619 LOC106318969 LOC106335130 LOC106328432 LOC106302555 LOC106296933 LOC106297333 LOC106331074 LOC106313401 LOC106329614 LOC106336380 LOC106329697 LOC106318777 LOC106302185 LOC106296448 LOC106323154 LOC106323435 TRNAE-CUC LOC106344278 LOC106335347 LOC106317371 LOC106332173 LOC106298772
LOC106302848 LOC106307865 LOC106343074 LOC106315174 LOC106306555 LOC106306253 LOC106318013 LOC106341564 LOC106319968 LOC106307576 LOC106341808 LOC106331952 LOC106310790 LOC106301987 LOC106334312 LOC106327189 LOC106319282 LOC106300417 LOC106311723 LOC106332712 LOC106299911 LOC106298291 LOC106341454 LOC106314535 LOC106339728
LOC106341380 LOC106321257 LOC106313165 LOC106341131 LOC106296233 LOC106337613 LOC106309211 LOC106295880 LOC106318069 LOC106334865 LOC106326125 LOC106324605 LOC106294703 LOC106294757 LOC106306953 LOC106335428 LOC106296932 LOC106306808 LOC106341810 LOC106313659 LOC106343665 LOC106326962 LOC106313756 LOC106335247 LOC106304739
LOC106295744 LOC106319456 LOC106306438 LOC106303014 LOC106327673 LOC106319813 LOC106335733 LOC106342524 LOC106330137 LOC106295262 LOC106326726 LOC106337720 LOC106313203 LOC106296463 LOC106324260 LOC106318746 LOC106342104 LOC106307612 LOC106342223 LOC106329615 LOC106320190 LOC106302677 LOC106328709 LOC106322796 LOC106318250
LOC106293659 LOC106304585 LOC106332990 LOC106334818 LOC106300278 LOC106312155 LOC106302873 LOC106338933 LOC106299175 LOC106318189 LOC106301131 LOC106338451 LOC106315768 LOC106324388 LOC106323029 LOC106330290 LOC106335297 LOC106303106 LOC106304114 LOC106297456 LOC106328774 LOC106339001 LOC106317415 LOC106296071 LOC106292330
LOC106343637 LOC106322748 LOC106330588 LOC106344087 LOC106344662 LOC106335184 LOC106293787 LOC106295073 LOC106318158 LOC106306885 LOC106299047 LOC106293846 LOC106306101 LOC106332409 LOC106313887 LOC106342216 LOC106323663 LOC106319608 LOC106331331 LOC106327820 LOC106321630 LOC106335144 LOC106306854 LOC106333002 LOC106313624
LOC106322563 LOC106317735 LOC106303486 LOC106308170 LOC106335811 LOC106321210 LOC106308056 LOC106294098 LOC106309814 LOC106337646 LOC106302098 LOC106334148 LOC106292239 LOC106335146 LOC106328623 LOC106301840 LOC106322843 LOC106293678 LOC106319923 LOC106293856 LOC106324264 LOC106307210 LOC106301341 LOC106294458 LOC106301161
LOC106334791 TRNAA-CGC LOC106293528 LOC106299883 LOC106295464 LOC106344839 LOC106299163 LOC106318422 LOC106342468 LOC106310653 LOC106312694 LOC106319922 LOC106300192 LOC106306799 TRNAM-CAU LOC106330715 LOC106293653 LOC106329501 LOC106298665 LOC106293373 LOC106303506 LOC106297124 LOC106300462 LOC106341255 LOC106305068
LOC106330032 LOC106342112 LOC106331082 LOC106311926 LOC106344491 LOC106327711 LOC106332504 LOC106341343 LOC106320718 LOC106319287 LOC106337087 LOC106308041 LOC106338315 LOC106333272 LOC106324596 LOC106292838 LOC106301308 LOC106316170 LOC106299853 LOC106297152 LOC106330447 LOC106318676 LOC106323253 LOC106320311 LOC106338176
LOC106333252 LOC106340557 LOC106305540 LOC106333859 LOC106338103 LOC106294175 LOC106309544 LOC106326774 LOC106292472 LOC106324534 LOC106329080 LOC106317633 LOC106331179 LOC106336421 LOC106312414 LOC106312628 LOC106335828 LOC106312058 LOC106322470 LOC106329285 LOC106330562 LOC106316630 LOC106303831 LOC106293300 LOC106326278
LOC106302871 LOC106311099 LOC106330466 LOC106301015 LOC106339394 LOC106320842 LOC106340202 LOC106301050 LOC106337015 LOC106301728 LOC106307030 LOC106335080 LOC106320188 LOC106308091 LOC106310558 LOC106299329 LOC106315213 LOC106293864 LOC106337724 LOC106319849 LOC106294352 LOC106312579 LOC106299915 LOC106323298 LOC106323774
LOC106331620 LOC106329535 LOC106337478 LOC106312612 LOC106344307 LOC106340203 LOC106306895 LOC106332846 LOC106309669 LOC106306584 LOC106292543 LOC106301214 LOC106319134 LOC106300609 LOC106345029 LOC106328179 LOC106300948 LOC106317246 LOC106344881 LOC106330283 LOC106324021 LOC106305735 LOC106324773 LOC106303995 LOC106343860
LOC106313022 LOC106323569 LOC106295687 LOC106292807 LOC106310469 LOC106335164 LOC106334386 LOC106327261 LOC106296901 LOC106326350 LOC106292945 LOC106325121 LOC106310148 LOC106325879 LOC106338282 LOC106336484 LOC106338964 LOC106320408 LOC106335246 LOC106340177 LOC106317067 LOC106331714 LOC106301587 LOC106296508 LOC106306279
